A KEGG organism pathway
Organism: Sordaria macrospora (Eukaryotes > Fungi > Ascomycetes > Sordariomycetes)
Genes are placed on KEGG's reference pathway by orthology. The organism may not use every step.

Reaction sequence 1 (genes listed for only part of it):
1. GTP => Formamidopyrimidine nucleoside triphosphate. GTP + H2O <=> Formamidopyrimidine nucleoside triphosphate (R00428, EC 3.5.4.16). Catalysed by GTP cyclohydrolase IA: SMAC_09143.
2. Formamidopyrimidine nucleoside triphosphate => 2,5-Diaminopyrimidine nucleoside triphosphate. Formamidopyrimidine nucleoside triphosphate + H2O <=> 2,5-Diaminopyrimidine nucleoside triphosphate + Formate (R05046, EC 3.5.4.16). Catalysed by GTP cyclohydrolase IA: SMAC_09143.
3. 2,5-Diaminopyrimidine nucleoside triphosphate <=> 2,5-Diamino-6-(5'-triphosphoryl-3',4'-trihydroxy-2'-oxopentyl)-amino-4-oxopyrimidine (R05048, EC 3.5.4.16). Catalysed by GTP cyclohydrolase IA: SMAC_09143.
4. 2,5-Diamino-6-(5'-triphosphoryl-3',4'-trihydroxy-2'-oxopentyl)-amino-4-oxopyrimidine => 7,8-Dihydroneopterin 3'-triphosphate. 7,8-Dihydroneopterin 3'-triphosphate + H2O <=> 2,5-Diamino-6-(5'-triphosphoryl-3',4'-trihydroxy-2'-oxopentyl)-amino-4-oxopyrimidine (R04639, EC 3.5.4.16). Catalysed by GTP cyclohydrolase IA: SMAC_09143.
5. 7,8-Dihydroneopterin 3'-triphosphate => Dihydroneopterin phosphate. Reaction R04638. No gene is listed for this step.
6. Dihydroneopterin phosphate => 7,8-Dihydroneopterin. Reaction R04621. No gene is listed for this step.
Alternative to steps 5-6: 7,8-Dihydroneopterin 3'-triphosphate => 7,8-Dihydroneopterin. 7,8-Dihydroneopterin 3'-triphosphate + 3 H2O <=> 7,8-Dihydroneopterin + 3 Orthophosphate (R04620, EC 3.1.3.1). Catalysed by alkaline phosphatase: SMAC_01952; alkaline phosphatase D: SMAC_08921, SMAC_02647, SMAC_03596.
7. 7,8-Dihydroneopterin => 6-(Hydroxymethyl)-7,8-dihydropterin. Reaction R03504. No gene is listed for this step.
8. 6-(Hydroxymethyl)-7,8-dihydropterin => 6-Hydroxymethyl-7,8-dihydropterin diphosphate. ATP + 6-(Hydroxymethyl)-7,8-dihydropterin <=> AMP + 6-Hydroxymethyl-7,8-dihydropterin diphosphate (R03503, EC 2.7.6.3). Catalysed by 2-amino-4-hydroxy-6-hydroxymethyldihydropteridine diphosphokinase / dihydropteroate synthase: SMAC_01662.
9. From the product of step 7: 6-(Hydroxymethyl)-7,8-dihydropterin => Dihydropteroate. 6-(Hydroxymethyl)-7,8-dihydropterin + 4-Aminobenzoate <=> Dihydropteroate + H2O (R03066, EC 2.5.1.15). Catalysed by 2-amino-4-hydroxy-6-hydroxymethyldihydropteridine diphosphokinase / dihydropteroate synthase: SMAC_01662.
10. From the product of step 8: 6-Hydroxymethyl-7,8-dihydropterin diphosphate => Dihydropteroate. 6-Hydroxymethyl-7,8-dihydropterin diphosphate + 4-Aminobenzoate <=> Diphosphate + Dihydropteroate (R03067, EC 2.5.1.15). Catalysed by 2-amino-4-hydroxy-6-hydroxymethyldihydropteridine diphosphokinase / dihydropteroate synthase: SMAC_01662.
11. Dihydropteroate => Dihydrofolate. ATP + Dihydropteroate + L-Glutamate <=> ADP + Orthophosphate + Dihydrofolate (R02237, EC 6.3.2.12, 6.3.2.17). Catalysed by folylpolyglutamate synthase: SMAC_01578; dihydrofolate synthase: SMAC_04026.
12. Dihydrofolate <=> Tetrahydrofolate. Tetrahydrofolate + NAD+ <=> Dihydrofolate + NADH + H+ (R00936, EC 1.5.1.3). Catalysed by dihydrofolate reductase: SMAC_00145. Alternatively: Tetrahydrofolate + NADP+ <=> Dihydrofolate + NADPH + H+ (R00939, EC 1.5.1.3). Catalysed by dihydrofolate reductase: SMAC_00145.

Reaction sequence 2 (genes listed for only part of it):
1. GTP => (8S)-3',8-Cyclo-7,8-dihydroguanosine 5'-triphosphate. GTP + S-Adenosyl-L-methionine + Reduced acceptor <=> (8S)-3',8-Cyclo-7,8-dihydroguanosine 5'-triphosphate + 5'-Deoxyadenosine + L-Methionine + Acceptor (R09394, EC 4.1.99.22). Catalysed by GTP 3',8-cyclase: SMAC_01929.
2. (8S)-3',8-Cyclo-7,8-dihydroguanosine 5'-triphosphate => Precursor Z. Reaction R11372. No gene is listed for this step.
3. Precursor Z => Molybdopterin. Precursor Z + 2 Thiocarboxy-[sulfur-carrier protein] <=> Molybdopterin + 2 Sulfur-carrier protein (R09395, EC 2.8.1.12). Catalysed by molybdopterin synthase catalytic subunit: SMAC_02895.
4. Molybdopterin => Adenylated molybdopterin. ATP + Molybdopterin <=> Diphosphate + Adenylated molybdopterin (R09726, EC 2.7.7.75). Catalysed by gephyrin: SMAC_04763.
5. Adenylated molybdopterin => Molybdoenzyme molybdenum cofactor. Adenylated molybdopterin + Molybdate <=> Molybdoenzyme molybdenum cofactor + AMP + H2O (R09735, EC 2.10.1.1). Catalysed by molybdopterin molybdotransferase: SMAC_05676; gephyrin: SMAC_04763.

Further reactions:
GTP => 2,5-Diamino-6-(5-phospho-D-ribosylamino)pyrimidin-4(3H)-one. GTP + 4 H2O <=> Formate + 2,5-Diamino-6-(5-phospho-D-ribosylamino)pyrimidin-4(3H)-one + 2 Orthophosphate (R00425, EC 3.5.4.25). Catalysed by GTP cyclohydrolase II: SMAC_06905.
Dihydrofolate <=> Folate. Dihydrofolate + NAD+ <=> Folate + NADH + H+ (R02235, EC 1.5.1.3). Catalysed by dihydrofolate reductase: SMAC_00145.
Folate => Tetrahydrofolate. Tetrahydrofolate + 2 NAD+ <=> Folate + 2 NADH + 2 H+ (R00937, EC 1.5.1.3). Catalysed by dihydrofolate reductase: SMAC_00145.
Tetrahydrofolate <=> THF-L-glutamate. ATP + Tetrahydrofolate + L-Glutamate <=> ADP + Orthophosphate + THF-L-glutamate (R00942, EC 6.3.2.17). Catalysed by folylpolyglutamate synthase: SMAC_01578.
Folate => Tetrahydrofolate. Tetrahydrofolate + 2 NADP+ <=> Folate + 2 NADPH + 2 H+ (R00940, EC 1.5.1.3). Catalysed by dihydrofolate reductase: SMAC_00145.
Dihydrofolate <=> Folate. Dihydrofolate + NADP+ <=> Folate + NADPH + H+ (R02236, EC 1.5.1.3). Catalysed by dihydrofolate reductase: SMAC_00145.
4a-Hydroxytetrahydrobiopterin => Dihydrobiopterin. 4a-Hydroxytetrahydrobiopterin <=> Dihydrobiopterin + H2O (R04734, EC 4.2.1.96). Catalysed by 4a-hydroxytetrahydrobiopterin dehydratase: SMAC_00953.
7,8-Dihydrobiopterin => Tetrahydrobiopterin. Tetrahydrobiopterin + NADP+ <=> 7,8-Dihydrobiopterin + NADPH + H+ (R11765, EC 1.5.1.3). Catalysed by dihydrofolate reductase: SMAC_00145.
Molybdoenzyme molybdenum cofactor => Thio-molybdenum cofactor. Molybdoenzyme molybdenum cofactor + L-Cysteine + Reduced acceptor + H+ <=> Thio-molybdenum cofactor + L-Alanine + H2O + Acceptor (R11583, EC 2.8.1.9). Catalysed by molybdenum cofactor sulfurtransferase: SMAC_04825, SMAC_09753, SMAC_00395.
Chorismate => 4-Amino-4-deoxychorismate. Chorismate + L-Glutamine <=> 4-Amino-4-deoxychorismate + L-Glutamate (R01716, EC 2.6.1.85). Catalysed by para-aminobenzoate synthetase: SMAC_07530, SMAC_06619.
4-Amino-4-deoxychorismate => 4-Aminobenzoate. 4-Amino-4-deoxychorismate <=> 4-Aminobenzoate + Pyruvate (R05553, EC 4.1.3.38). Catalysed by 4-amino-4-deoxychorismate lyase: SMAC_06614, SMAC_07825.
THF-polyglutamate <=> THF-polyglutamate. ATP + THF-polyglutamate(n) + L-Glutamate <=> ADP + Orthophosphate + THF-polyglutamate(n+1) (R04241, EC 6.3.2.17). Catalysed by folylpolyglutamate synthase: SMAC_01578.

This pathway is Folate biosynthesis - Sordaria macrospora.
KEGG pathway smp00790
Class: Metabolism > Metabolism of cofactors and vitamins
